L-phenylalanine biosynthesis in Mycobacterium shigaense

Class: Amino-acid biosynthesis. Proteins placed by automatic annotation (unreviewed entries).

Sub-pathway: phenylpyruvate from prephenate
Step 1 of 1: prephenate dehydratase (EC 4.2.1.51). Genes: pheA (MSG_04898, A0A1Z4EPR4)
  prephenate + H(+) = 3-phenylpyruvate + CO2 + H2O [RHEA:21648]
